MapMan bin: External stimuli response > carbon dioxide > sensing and signalling
Species: Beta vulgaris subsp. vulgaris
Database: MapMan bin assignment (MapMan store resource 534)
Identifier: 26.2.1
Parent bin: External stimuli response > carbon dioxide
Child terms with annotated genes: External stimuli response > carbon dioxide > sensing and signalling > bicarbonate signal transducer (RHC1) (1); External stimuli response > carbon dioxide > sensing and signalling > signal transducer kinase (HT1) (1); External stimuli response > carbon dioxide > sensing and signalling > signal transducer kinase (OST1) (1); External stimuli response > carbon dioxide > sensing and signalling > signal transducer kinase (CBC) (1)

External stimuli response > carbon dioxide > sensing and signalling > bicarbonate signal transducer (RHC1) (1):
- bv5_101800_htur

External stimuli response > carbon dioxide > sensing and signalling > signal transducer kinase (HT1) (1):
bv5_099370_fxzj

External stimuli response > carbon dioxide > sensing and signalling > signal transducer kinase (OST1) (1):
- bv9_218570_fxdy

External stimuli response > carbon dioxide > sensing and signalling > signal transducer kinase (CBC) (1):
bv5_116850_przj
